Organism: Rhodotorula toruloides NP11. Proteins placed by automatic annotation (unreviewed entries).

Sub-pathway: nicotinate D-ribonucleotide from nicotinate
Step 1 of 1: nicotinate phosphoribosyltransferase (EC 6.3.4.21). Genes: RHTO_06843 (M7XIT7)
  5-phospho-alpha-D-ribose 1-diphosphate + nicotinate + ATP + H2O = nicotinate beta-D-ribonucleotide + ADP + phosphate + diphosphate [RHEA:36163]

Sub-pathway: quinolinate from L-kynurenine
Step 1 of 3: kynurenine 3-monooxygenase (EC 1.14.13.9). Genes: BNA4 (RHTO_04218, M7XHR0)
  L-kynurenine + NADPH + O2 + H(+) = 3-hydroxy-L-kynurenine + NADP(+) + H2O [RHEA:20545]
Step 2 of 3: kynureninase (EC 3.7.1.3). Genes: BNA5 (RHTO_02095, M7XBT5)
  3-hydroxy-L-kynurenine + H2O = 3-hydroxyanthranilate + L-alanine + H(+) [RHEA:25143]
  L-kynurenine + H2O = anthranilate + L-alanine + H(+) [RHEA:16813]
Step 3 of 3: 3-hydroxyanthranilate 3,4-dioxygenase (EC 1.13.11.6). Genes: BNA1 (RHTO_04617, M7XKN2)
  3-hydroxyanthranilate + O2 = (2Z,4Z)-2-amino-3-carboxymuconate 6-semialdehyde [RHEA:17953]

Sub-pathway: nicotinate D-ribonucleotide from quinolinate
Step 1 of 1: nicotinate-nucleotide diphosphorylase (carboxylating) (EC 2.4.2.19). Genes: RHTO_06810 (M7X0E7)
  nicotinate beta-D-ribonucleotide + CO2 + diphosphate = quinolinate + 5-phospho-alpha-D-ribose 1-diphosphate + 2 H(+) [RHEA:12733]

Sub-pathway: deamido-NAD(+) from nicotinate D-ribonucleotide
Step 1 of 1: nicotinate-nucleotide adenylyltransferase (EC 2.7.7.18); nicotinamide-nucleotide adenylyltransferase (EC 2.7.7.1). Genes: RHTO_06715 (M7X005)
  nicotinate beta-D-ribonucleotide + ATP + H(+) = deamido-NAD(+) + diphosphate [RHEA:22860]
  beta-nicotinamide D-ribonucleotide + ATP + H(+) = diphosphate + NAD(+) [RHEA:21360]

Sub-pathway: NAD(+) from deamido-NAD(+) (L-Gln route)
Step 1 of 1: NAD(+) synthase (glutamine-hydrolyzing) (EC 6.3.5.1). Genes: RHTO_04235 (M7WPB7)
  deamido-NAD(+) + L-glutamine + ATP + H2O = L-glutamate + AMP + diphosphate + NAD(+) + H(+) [RHEA:24384]

Pathway: NAD(+) biosynthesis (cofactor biosynthesis) in Rhodotorula toruloides NP11.
